Organism: Eucalyptus grandis
Source: MapMan bin assignment (MapMan 3, Phytozome 201)

Genes assigned to this bin (31):
EUGRSUZ_B03315, EUGRSUZ_C01473, EUGRSUZ_F03494, EUGRSUZ_F04056, EUGRSUZ_J00494, EUGRSUZ_J00497, EUGRSUZ_K02112, EUGRSUZ_L02807, LOC104414260, LOC104418189, LOC104423303, LOC104425696, LOC104432733, LOC104432734, LOC104433781, LOC104435040, LOC104437287, LOC104437638, LOC104437948, LOC104438471, LOC104438553, LOC104441414, LOC104444118, LOC104445700, LOC104448750,
LOC104449721, LOC104452179, LOC104452637, XM_030648731.1, XM_030650652.1, XM_030652046.1

MapMan bin: misc > beta 1,3 glucan hydrolases > glucan endo-1,3-beta-glucosidase
Identifier: 26.4.1
Parent bin: misc > beta 1,3 glucan hydrolases
